Pathway: Vitamin B6 metabolism - Anopheles darlingi (American malaria mosquito)
KEGG pathway adar00750
Organism: Anopheles darlingi (American malaria mosquito) (Eukaryotes > Animals > Insects > Diptera)
The steps and any description are KEGG's general ones. This genome's genes are matched to them by orthology.
Only part of this genome's gene assignments is listed here.
Class: Metabolism > Metabolism of cofactors and vitamins

Reactions:
  2-Oxo-3-hydroxy-4-phosphobutanoate <=> O-Phospho-4-hydroxy-L-threonine. O-Phospho-4-hydroxy-L-threonine + 2-Oxoglutarate <=> 2-Oxo-3-hydroxy-4-phosphobutanoate + L-Glutamate (R05085, EC 2.6.1.52). Catalysed by phosphoserine aminotransferase: 125951286.
  Pyridoxine phosphate => Pyridoxal phosphate. Pyridoxine phosphate + Oxygen <=> Hydrogen peroxide + Pyridoxal phosphate (R00278, EC 1.4.3.5). Catalysed by pyridoxamine 5'-phosphate oxidase: 125959862.
  Pyridoxal => Pyridoxal phosphate. ATP + Pyridoxal <=> ADP + Pyridoxal phosphate (R00174, EC 2.7.1.35). Catalysed by pyridoxine kinase: 125958061.
  Pyridoxal phosphate => Pyridoxal. Pyridoxal phosphate + H2O <=> Pyridoxal + Orthophosphate (R00173, EC 3.1.3.74). Catalysed by pyridoxal phosphate phosphatase PHOSPHO2: 125951206.
  Pyridoxine <=> Pyridoxal. Pyridoxine + Oxygen <=> Pyridoxal + Hydrogen peroxide (R01711, EC 1.4.3.5). Catalysed by pyridoxamine 5'-phosphate oxidase: 125959862.
  Pyridoxine => Pyridoxine phosphate. ATP + Pyridoxine <=> ADP + Pyridoxine phosphate (R01909, EC 2.7.1.35). Catalysed by pyridoxine kinase: 125958061.
  Pyridoxine phosphate => Pyridoxine. Pyridoxine + Orthophosphate <=> Pyridoxine phosphate + H2O (R01911, EC 3.1.3.74). Catalysed by pyridoxal phosphate phosphatase PHOSPHO2: 125951206.
  Pyridoxamine phosphate => Pyridoxal phosphate. Pyridoxamine phosphate + H2O + Oxygen <=> Pyridoxal phosphate + Ammonia + Hydrogen peroxide (R00277, EC 1.4.3.5). Catalysed by pyridoxamine 5'-phosphate oxidase: 125959862.
  Pyridoxamine <=> Pyridoxal. Pyridoxamine + H2O + Oxygen <=> Pyridoxal + Ammonia + Hydrogen peroxide (R01710, EC 1.4.3.5). Catalysed by pyridoxamine 5'-phosphate oxidase: 125959862.
  Pyridoxamine => Pyridoxamine phosphate. ATP + Pyridoxamine <=> ADP + Pyridoxamine phosphate (R02493, EC 2.7.1.35). Catalysed by pyridoxine kinase: 125958061.
  Pyridoxamine phosphate => Pyridoxamine. Pyridoxamine + Orthophosphate <=> Pyridoxamine phosphate + H2O (R02494, EC 3.1.3.74). Catalysed by pyridoxal phosphate phosphatase PHOSPHO2: 125951206.
